Purine nucleoside salvage in Desulfonema ishimotonii

Class: Purine metabolism. Proteins placed by automatic annotation (unreviewed entries).

Other members. Genes: DENIS_0508 (A0A401FRH7)
